Organism: Mus musculus (translated from human by orthology)
Evidence: text mining, prediction, high-throughput screens or automatic expansion of pathway diagrams; not curated as such by hand

Text-mined or predicted regulation:
- Transcription factors without a cited paper, each regulates transcription of [this gene product]: Ctcf, Egr1, Esr1, Fos, Foxa1, Foxp1, Stat1, Tfap2c [PAZAR, DoRothEA confidence D]

Target: B3gnt6
Identifier: Q3USF0
Protein name: Acetylgalactosaminyl-O-glycosyl-glycoprotein beta-1,3-N-acetylglucosaminyltransferase